Organism: Actinomarinicola tropica SCSIO 58843, genome GCF_009650215.1 (Actinomycetota); 5 of 5 orthologous groups of one pathway present.

- GcvP1, Glycine cleavage system protein P (pyridoxal-binding), N-terminal domain (COG0403; EC 1.4.4.2): GH723_RS14475 (WP_153760316.1, 955 aa)
  N(6)-[(R)-lipoyl]-L-lysyl-[glycine-cleavage complex H protein] + glycine + H(+) = N(6)-[(R)-S(8)-aminomethyldihydrolipoyl]-L-lysyl-[glycine-cleavage complex H protein] + CO2
- GcvP2, Glycine cleavage system protein P (pyridoxal-binding), C-terminal domain (COG1003; EC 1.4.4.2): GH723_RS14475 (WP_153760316.1, 955 aa)
  N(6)-[(R)-lipoyl]-L-lysyl-[glycine-cleavage complex H protein] + glycine + H(+) = N(6)-[(R)-S(8)-aminomethyldihydrolipoyl]-L-lysyl-[glycine-cleavage complex H protein] + CO2
- GcvT, Glycine cleavage system protein T (aminomethyltransferase) (COG0404; EC 2.1.2.10): GH723_RS14480 (WP_153760317.1, 382 aa)
  N(6)-[(R)-S(8)-aminomethyldihydrolipoyl]-L-lysyl-[protein] + (6S)-5,6,7,8-tetrahydrofolate = N(6)-[(R)-dihydrolipoyl]-L-lysyl-[protein] + (6R)-5,10-methylene-5,6,7,8-tetrahydrofolate + NH4(+)
- GcvH, Glycine cleavage system protein H (lipoate-binding) (COG0509): GH723_RS09200 (WP_153759362.1, 126 aa)
- Lpd, Dihydrolipoyl dehydrogenase (COG1249; EC 1.8.1.4): GH723_RS07560 (WP_153759085.1, 450 aa), GH723_RS12400 (WP_153759940.1, 454 aa), GH723_RS12625 (WP_153759981.1, 478 aa)
  N(6)-[(R)-dihydrolipoyl]-L-lysyl-[protein] + NAD(+) = N(6)-[(R)-lipoyl]-L-lysyl-[protein] + NADH + H(+)

Pathway or system: Glycine cleavage.
